# Amino acid metabolism > biosynthesis > glutamate family > glutamate-derived amino acids

Organism: Cucumis sativus L.
Source: MapMan bin assignment (PLAZA 5.0)

Amino acid metabolism > biosynthesis > glutamate family > glutamate-derived amino acids > ornithine (7):
CsaV3_6G044190, CsaV3_7G032040, CsaV3_2G014210, CsaV3_2G031570, CsaV3_3G049280, CsaV3_3G049270, CsaV3_3G035070

Amino acid metabolism > biosynthesis > glutamate family > glutamate-derived amino acids > arginine (8):
CsaV3_1G000670 CsaV3_3G047990 CsaV3_1G009560 CsaV3_1G009540 CsaV3_5G029640 CsaV3_3G045350 CsaV3_2G030250 CsaV3_7G021350

Amino acid metabolism > biosynthesis > glutamate family > glutamate-derived amino acids > gamma-aminobutyrate (GABA) (4):
- CsaV3_1G005000
- CsaV3_5G017290
- CsaV3_5G017320
- CsaV3_5G020650

Amino acid metabolism > biosynthesis > glutamate family > glutamate-derived amino acids > proline (4):
CsaV3_1G004640, CsaV3_3G034580, CsaV3_4G027860, CsaV3_6G001400

Identifier: 4.1.1.1
Parent bin: Amino acid metabolism > biosynthesis > glutamate family
Child terms with annotated genes: Amino acid metabolism > biosynthesis > glutamate family > glutamate-derived amino acids > ornithine (7); Amino acid metabolism > biosynthesis > glutamate family > glutamate-derived amino acids > arginine (8); Amino acid metabolism > biosynthesis > glutamate family > glutamate-derived amino acids > gamma-aminobutyrate (GABA) (4); Amino acid metabolism > biosynthesis > glutamate family > glutamate-derived amino acids > proline (4)
